Isoleucine, leucine, valine biosynthesis in Natranaeroarchaeum sulfidigenes AArc-S

Genome GCF_017094485.1 (Euryarchaeota); 10 of 11 orthologous groups present.

- IlvA, Threonine deaminase (COG1171; EC 4.3.1.19): AArcS_RS14540 (WP_238478135.1, 403 aa)
  L-threonine = 2-oxobutanoate + NH4(+)
- IlvB, Acetolactate synthase large subunit (COG0028; EC 2.2.1.6): AArcS_RS04165 (WP_238479162.1, 588 aa)
  2 pyruvate + H(+) = (2S)-2-acetolactate + CO2
- IlvH, Acetolactate synthase small subunit (COG0440; EC 2.2.1.6): AArcS_RS04160 (WP_238479161.1, 219 aa)
  2 pyruvate + H(+) = (2S)-2-acetolactate + CO2
- IlvC, Ketol-acid reductoisomerase (COG0059; EC 1.1.1.86): AArcS_RS04155 (WP_238479160.1, 343 aa)
  (1) (2R)-2,3-dihydroxy-3-methylbutanoate + NADP(+) = (2S)-2-acetolactate + NADPH + H(+). (2) (2R,3R)-2,3-dihydroxy-3-methylpentanoate + NADP(+) = (S)-2-ethyl-2-hydroxy-3-oxobutanoate + NADPH + H(+)
- IlvD, Dihydroxyacid dehydratase (COG0129; EC 4.2.1.9): AArcS_RS01390 (WP_238478641.1, 574 aa)
  (2R)-2,3-dihydroxy-3-methylbutanoate = 3-methyl-2-oxobutanoate + H2O
- LeuA, Isopropylmalate synthase (COG0119; EC 2.3.3.13): AArcS_RS04170 (WP_238479975.1, 411 aa), AArcS_RS10775 (WP_238480001.1, 502 aa)
  3-methyl-2-oxobutanoate + acetyl-CoA + H2O = (2S)-2-isopropylmalate + CoA + H(+)
- LeuC, 3-isopropylmalate dehydratase large subunit (COG0065; EC 4.2.1.33): AArcS_RS04145 (WP_238479158.1, 488 aa)
  (2R,3S)-3-isopropylmalate = (2S)-2-isopropylmalate
- LeuD, 3-isopropylmalate dehydratase small subunit (COG0066; EC 4.2.1.33): AArcS_RS04140 (WP_238479157.1, 201 aa)
  (2R,3S)-3-isopropylmalate = (2S)-2-isopropylmalate
- IlvE, Branched-chain amino acid aminotransferase (COG0115; EC 2.6.1.42): AArcS_RS03820 (WP_238479096.1, 309 aa), AArcS_RS10540 (WP_238477377.1, 286 aa)
  L-leucine + 2-oxoglutarate = 4-methyl-2-oxopentanoate + L-glutamate
- AspB, Alanine aminotransferase (COG0436; EC 2.6.1.2): AArcS_RS04605 (WP_238479278.1, 378 aa), AArcS_RS09565 (WP_238477197.1, 381 aa), AArcS_RS11140 (WP_238477492.1, 373 aa), AArcS_RS12870 (WP_238477823.1, 365 aa)
  L-alanine + 2-oxoglutarate = pyruvate + L-glutamate
Not found in this genome: TyrB (COG1448)
